Aminoacyl-tRNA synthetases in Planctomyces SH-PL14

Genome GCF_001610835.1 (Planctomycetota); 22 of 26 orthologous groups present.

- AlaS, Alanyl-tRNA synthetase (COG0013; EC 6.1.1.7): VT03_RS27025 (WP_075095889.1, 872 aa)
- AsnS, Aspartyl/asparaginyl-tRNA synthetase (COG0017; EC 6.1.1.22): VT03_RS01680 (WP_075096880.1, 491 aa)
- ArgS, Arginyl-tRNA synthetase (COG0018; EC 6.1.1.19): VT03_RS07225 (WP_075092375.1, 654 aa)
- AspS, Aspartyl-tRNA synthetase (COG0173; EC 6.1.1.12): VT03_RS19920 (WP_075094606.1, 590 aa)
- CysS, Cysteinyl-tRNA synthetase (COG0215; EC 6.1.1.16): VT03_RS04680 (WP_075091915.1, 518 aa)
- GatA, Asp-tRNAAsn/Glu-tRNAGln amidotransferase A subunit or related amidase (COG0154; EC 6.3.5.7): VT03_RS00040 (WP_075091083.1, 484 aa)
- GatB, Asp-tRNAAsn/Glu-tRNAGln amidotransferase B subunit (COG0064): VT03_RS32190 (WP_082846853.1, 498 aa)
- GatC, Asp-tRNAAsn/Glu-tRNAGln amidotransferase C subunit (COG0721): VT03_RS00045 (WP_231870564.1, 96 aa)
- GRS1, Glycyl-tRNA synthetase (COG0423; EC 6.1.1.14): VT03_RS02340 (WP_075091497.1, 555 aa)
- HisS, Histidyl-tRNA synthetase (COG0124; EC 6.1.1.21): VT03_RS04645 (WP_075091908.1, 457 aa)
- IleS, Isoleucyl-tRNA synthetase (COG0060; EC 6.1.1.5): VT03_RS18275 (WP_075094311.1, 1216 aa)
- LeuS, Leucyl-tRNA synthetase (COG0495; EC 6.1.1.4): VT03_RS26800 (WP_075095852.1, 976 aa)
- LysU, Lysyl-tRNA synthetase (class II) (COG1190; EC 6.1.1.6): VT03_RS18510 (WP_075094353.1, 512 aa)
- MetG, Methionyl-tRNA synthetase (COG0143; EC 6.1.1.10): VT03_RS24315 (WP_075095406.1, 698 aa)
- PheS, Phenylalanyl-tRNA synthetase alpha subunit (COG0016; EC 6.1.1.20): VT03_RS27030 (WP_075095890.1, 333 aa)
- PheT, Phenylalanyl-tRNA synthetase beta subunit (COG0072; EC 6.1.1.20): VT03_RS04040 (WP_075091806.1, 685 aa)
- ProS, Prolyl-tRNA synthetase (COG0442; EC 6.1.1.15): VT03_RS28140 (WP_075096087.1, 578 aa)
- SerS, Seryl-tRNA synthetase (COG0172; EC 6.1.1.11): VT03_RS12420 (WP_075093268.1, 426 aa)
- TrpS, Tryptophanyl-tRNA synthetase (COG0180; EC 6.1.1.2): VT03_RS02935 (WP_075091607.1, 323 aa)
- TyrS, Tyrosyl-tRNA synthetase (COG0162; EC 6.1.1.1): VT03_RS03100 (WP_075091637.1, 406 aa)
- ThrS, Threonyl-tRNA synthetase (COG0441; EC 6.1.1.3): VT03_RS09375 (WP_075092736.1, 727 aa)
- ValS, Valyl-tRNA synthetase (COG0525; EC 6.1.1.9): VT03_RS34680 (WP_231870664.1, 1175 aa)
Not found in this genome: GlyS (COG0751), GlyQ (COG0752), LysS (COG1384), SepRS (COG2024)
